Lysine metabolism in Lactobacillus kunkeei MP2
Subsystem of AGORA2 Lactobacillus kunkeei MP2, a genome-scale metabolic model of Lactobacillus kunkeei MP2, version 2.01. It holds 4 reactions and 3 genes.
Reactions are grouped by the subsystem they have in other AGORA2 strains.

reaction | equation | compartment | EC | gene rule | PMID
N-acetyl-L,L-diaminopimelate deacetylase | H2O + N6-Acetyl-LL-2,6-diaminoheptanedioate <=> LL-2,6-Diaminoheptanedioate + Acetate | cytoplasm | 3.5.1.47 | Lactobacillus_kunkeei_MP2__.RAST.CDS.857 | -
diaminopimelate epimerase | LL-2,6-Diaminoheptanedioate <=> meso-2,6-Diaminoheptanedioate | cytoplasm | 5.1.1.7 | Lactobacillus_kunkeei_MP2__.RAST.CDS.853 | -
diaminopimelate decarboxylase | meso-2,6-Diaminoheptanedioate + H+ => CO2 + L-lysine | cytoplasm | 4.1.1.20 | Lactobacillus_kunkeei_MP2__.RAST.CDS.855 | -
L-2-Amino-6-oxopimelate conversion to 2,3,4,5-Tetrahydrodipicolinate (spontaneous) | L-2-Amino-6-oxopimelate => H2O + H+ + 2,3,4,5-Tetrahydrodipicolinate | cytoplasm | - | - | -

Genes: Lactobacillus_kunkeei_MP2__.RAST.CDS.857, Lactobacillus_kunkeei_MP2__.RAST.CDS.855, Lactobacillus_kunkeei_MP2__.RAST.CDS.853